AGORA2 Collinsella aerofaciens ERR1204034: Tryptophan metabolism
Organism: Collinsella aerofaciens ERR1204034
5 reactions.

1. anthranilate synthase, EC 4.1.3.27
   chorismate + L-glutamine -> anthranilate + L-glutamate + proton + Pyruvate  (cytosol)

2. anthranilate phosphoribosyltransferase, EC 2.4.2.18
   anthranilate + 5-Phospho-alpha-D-ribose 1-diphosphate -> Diphosphate + N-(5-Phospho-D-ribosyl)anthranilate  (cytosol)

3. phosphoribosylanthranilate isomerase, EC 5.3.1.24
   N-(5-Phospho-D-ribosyl)anthranilate <-> 1-(2-Carboxyphenylamino)-1-deoxy-D-ribulose 5-phosphate  (cytosol)

4. indole-3-glycerol-phosphate synthase, EC 4.1.1.48
   1-(2-Carboxyphenylamino)-1-deoxy-D-ribulose 5-phosphate + proton -> C-(3-Indolyl)-glycerol 3-phosphate + Carbon dioxide + Water  (cytosol)

5. tryptophan synthase (indoleglycerol phosphate), EC 4.2.1.20
   C-(3-Indolyl)-glycerol 3-phosphate + L-serine -> Glyceraldehyde 3-phosphate + Water + L-tryptophan  (cytosol)